UDP-alpha-D-glucuronate biosynthesis in Catharus ustulatus

Class: Nucleotide-sugar biosynthesis. Proteins placed by automatic annotation (unreviewed entries).

Sub-pathway: UDP-alpha-D-glucuronate from UDP-alpha-D-glucose
Step 1 of 1: UDP-glucose 6-dehydrogenase (EC 1.1.1.22). Genes: UGDH (A0A8C3TWA2)
  UDP-alpha-D-glucose + 2 NAD(+) + H2O = UDP-alpha-D-glucuronate + 2 NADH + 3 H(+) [RHEA:23596]
